Regulon: PEQU_11418 targets (part 3 of 4)
Species: Phalaenopsis equestris
Database: PlantRegMap

Genes with the motif in their promoter, continued:
PEQU_16228, PEQU_16229, PEQU_16232, PEQU_16237, PEQU_16238, PEQU_16239, PEQU_16240, PEQU_16243, PEQU_16244, PEQU_16252, PEQU_16256, PEQU_16258, PEQU_16260, PEQU_16261, PEQU_16271, PEQU_16273, PEQU_16276, PEQU_16278, PEQU_16286, PEQU_16292, PEQU_16302, PEQU_16303, PEQU_16309, PEQU_16311, PEQU_16317,
PEQU_16327, PEQU_16329, PEQU_16330, PEQU_16332, PEQU_16335, PEQU_16336, PEQU_16337, PEQU_16338, PEQU_16344, PEQU_16350, PEQU_16357, PEQU_16366, PEQU_16374, PEQU_16375, PEQU_16377, PEQU_16402, PEQU_16403, PEQU_16405, PEQU_16407, PEQU_16408, PEQU_16409, PEQU_16411, PEQU_16417, PEQU_16420, PEQU_16429,
PEQU_16430, PEQU_16438, PEQU_16454, PEQU_16469, PEQU_16470, PEQU_16472, PEQU_16478, PEQU_16492, PEQU_16505, PEQU_16515, PEQU_16519, PEQU_16520, PEQU_16522, PEQU_16525, PEQU_16527, PEQU_16528, PEQU_16533, PEQU_16534, PEQU_16540, PEQU_16541, PEQU_16545, PEQU_16549, PEQU_16556, PEQU_16563, PEQU_16567,
PEQU_16568, PEQU_16575, PEQU_16579, PEQU_16581, PEQU_16586, PEQU_16589, PEQU_16593, PEQU_16600, PEQU_16613, PEQU_16618, PEQU_16619, PEQU_16620, PEQU_16621, PEQU_16624, PEQU_16626, PEQU_16634, PEQU_16640, PEQU_16642, PEQU_16647, PEQU_16648, PEQU_16659, PEQU_16669, PEQU_16694, PEQU_16699, PEQU_16719,
PEQU_16721, PEQU_16726, PEQU_16729, PEQU_16736, PEQU_16793, PEQU_16805, PEQU_16811, PEQU_16812, PEQU_16815, PEQU_16816, PEQU_16817, PEQU_16820, PEQU_16834, PEQU_16835, PEQU_16839, PEQU_16853, PEQU_16854, PEQU_16863, PEQU_16871, PEQU_16913, PEQU_16929, PEQU_16931, PEQU_16935, PEQU_16936, PEQU_16938,
PEQU_16939, PEQU_16944, PEQU_16953, PEQU_16954, PEQU_16958, PEQU_16973, PEQU_16975, PEQU_16976, PEQU_16978, PEQU_16985, PEQU_16987, PEQU_16992, PEQU_16997, PEQU_17001, PEQU_17002, PEQU_17003, PEQU_17005, PEQU_17007, PEQU_17011, PEQU_17015, PEQU_17021, PEQU_17026, PEQU_17028, PEQU_17032, PEQU_17033,
PEQU_17034, PEQU_17039, PEQU_17040, PEQU_17053, PEQU_17115, PEQU_17122, PEQU_17127, PEQU_17132, PEQU_17134, PEQU_17138, PEQU_17140, PEQU_17146, PEQU_17153, PEQU_17162, PEQU_17165, PEQU_17167, PEQU_17170, PEQU_17171, PEQU_17176, PEQU_17178, PEQU_17180, PEQU_17191, PEQU_17197, PEQU_17203, PEQU_17207,
PEQU_17208, PEQU_17227, PEQU_17231, PEQU_17235, PEQU_17243, PEQU_17252, PEQU_17256, PEQU_17257, PEQU_17260, PEQU_17261, PEQU_17277, PEQU_17279, PEQU_17287, PEQU_17289, PEQU_17295, PEQU_17304, PEQU_17311, PEQU_17313, PEQU_17314, PEQU_17321, PEQU_17322, PEQU_17329, PEQU_17334, PEQU_17337, PEQU_17341,
PEQU_17351, PEQU_17355, PEQU_17357, PEQU_17361, PEQU_17363, PEQU_17364, PEQU_17368, PEQU_17369, PEQU_17371, PEQU_17372, PEQU_17376, PEQU_17379, PEQU_17385, PEQU_17387, PEQU_17402, PEQU_17404, PEQU_17408, PEQU_17412, PEQU_17415, PEQU_17421, PEQU_17427, PEQU_17444, PEQU_17448, PEQU_17449, PEQU_17453,
PEQU_17454, PEQU_17465, PEQU_17466, PEQU_17473, PEQU_17475, PEQU_17476, PEQU_17478, PEQU_17479, PEQU_17496, PEQU_17498, PEQU_17504, PEQU_17507, PEQU_17510, PEQU_17512, PEQU_17517, PEQU_17531, PEQU_17535, PEQU_17546, PEQU_17550, PEQU_17562, PEQU_17563, PEQU_17565, PEQU_17567, PEQU_17571, PEQU_17578,
PEQU_17580, PEQU_17585, PEQU_17587, PEQU_17589, PEQU_17591, PEQU_17595, PEQU_17603, PEQU_17604, PEQU_17622, PEQU_17627, PEQU_17628, PEQU_17630, PEQU_17631, PEQU_17637, PEQU_17638, PEQU_17641, PEQU_17642, PEQU_17648, PEQU_17658, PEQU_17665, PEQU_17666, PEQU_17684, PEQU_17718, PEQU_17724, PEQU_17729,
PEQU_17731, PEQU_17732, PEQU_17733, PEQU_17745, PEQU_17748, PEQU_17755, PEQU_17759, PEQU_17761, PEQU_17766, PEQU_17775, PEQU_17778, PEQU_17779, PEQU_17780, PEQU_17796, PEQU_17798, PEQU_17816, PEQU_17820, PEQU_17841, PEQU_17843, PEQU_17855, PEQU_17857, PEQU_17861, PEQU_17862, PEQU_17864, PEQU_17865,
PEQU_17871, PEQU_17873, PEQU_17884, PEQU_17887, PEQU_17894, PEQU_17900, PEQU_17901, PEQU_17906, PEQU_17908, PEQU_17914, PEQU_17917, PEQU_17921, PEQU_17929, PEQU_17940, PEQU_17942, PEQU_17945, PEQU_17946, PEQU_17965, PEQU_17970, PEQU_17977, PEQU_17980, PEQU_17983, PEQU_17991, PEQU_17994, PEQU_18000,
PEQU_18007, PEQU_18008, PEQU_18011, PEQU_18020, PEQU_18021, PEQU_18023, PEQU_18024, PEQU_18029, PEQU_18031, PEQU_18033, PEQU_18040, PEQU_18054, PEQU_18059, PEQU_18094, PEQU_18097, PEQU_18098, PEQU_18104, PEQU_18106, PEQU_18109, PEQU_18111, PEQU_18115, PEQU_18122, PEQU_18123, PEQU_18124, PEQU_18127,
PEQU_18129, PEQU_18130, PEQU_18131, PEQU_18134, PEQU_18151, PEQU_18170, PEQU_18176, PEQU_18180, PEQU_18187, PEQU_18189, PEQU_18194, PEQU_18197, PEQU_18209, PEQU_18210, PEQU_18211, PEQU_18228, PEQU_18229, PEQU_18234, PEQU_18245, PEQU_18254, PEQU_18270, PEQU_18274, PEQU_18279, PEQU_18282, PEQU_18289,
PEQU_18294, PEQU_18297, PEQU_18303, PEQU_18306, PEQU_18313, PEQU_18317, PEQU_18327, PEQU_18331, PEQU_18336, PEQU_18342, PEQU_18343, PEQU_18345, PEQU_18351, PEQU_18353, PEQU_18360, PEQU_18363, PEQU_18366, PEQU_18371, PEQU_18372, PEQU_18381, PEQU_18389, PEQU_18390, PEQU_18404, PEQU_18411, PEQU_18415,
PEQU_18429, PEQU_18431, PEQU_18436, PEQU_18442, PEQU_18443, PEQU_18458, PEQU_18498, PEQU_18501, PEQU_18503, PEQU_18504, PEQU_18507, PEQU_18510, PEQU_18513, PEQU_18527, PEQU_18530, PEQU_18532, PEQU_18545, PEQU_18546, PEQU_18555, PEQU_18557, PEQU_18558, PEQU_18575, PEQU_18576, PEQU_18581, PEQU_18586,
PEQU_18591, PEQU_18593, PEQU_18594, PEQU_18598, PEQU_18599, PEQU_18601, PEQU_18624, PEQU_18638, PEQU_18640, PEQU_18642, PEQU_18649, PEQU_18653, PEQU_18659, PEQU_18664, PEQU_18680, PEQU_18685, PEQU_18690, PEQU_18691, PEQU_18693, PEQU_18727, PEQU_18744, PEQU_18745, PEQU_18749, PEQU_18751, PEQU_18754,
PEQU_18757, PEQU_18759, PEQU_18763, PEQU_18765, PEQU_18769, PEQU_18770, PEQU_18774, PEQU_18775, PEQU_18780, PEQU_18781, PEQU_18782, PEQU_18787, PEQU_18789, PEQU_18795, PEQU_18797, PEQU_18798, PEQU_18813, PEQU_18816, PEQU_18818, PEQU_18819, PEQU_18827, PEQU_18833, PEQU_18860, PEQU_18868, PEQU_18879,
PEQU_18883, PEQU_18889, PEQU_18891, PEQU_18893, PEQU_18905, PEQU_18910, PEQU_18912, PEQU_18913, PEQU_18918, PEQU_18920, PEQU_18928, PEQU_18930, PEQU_18934, PEQU_18946, PEQU_18947, PEQU_18948, PEQU_18949, PEQU_18954, PEQU_18964, PEQU_18967, PEQU_18968, PEQU_18971, PEQU_18972, PEQU_18973, PEQU_18974,
PEQU_18975, PEQU_18978, PEQU_18980, PEQU_18985, PEQU_18993, PEQU_18996, PEQU_19023, PEQU_19033, PEQU_19036, PEQU_19037, PEQU_19049, PEQU_19052, PEQU_19053, PEQU_19054, PEQU_19058, PEQU_19062, PEQU_19063, PEQU_19066, PEQU_19067, PEQU_19113, PEQU_19127, PEQU_19131, PEQU_19146, PEQU_19151, PEQU_19153,
PEQU_19154, PEQU_19156, PEQU_19159, PEQU_19161, PEQU_19163, PEQU_19169, PEQU_19172, PEQU_19174, PEQU_19191, PEQU_19195, PEQU_19202, PEQU_19204, PEQU_19208, PEQU_19229, PEQU_19260, PEQU_19267, PEQU_19270, PEQU_19271, PEQU_19272, PEQU_19291, PEQU_19292, PEQU_19301, PEQU_19302, PEQU_19312, PEQU_19330,
PEQU_19334, PEQU_19336, PEQU_19338, PEQU_19348, PEQU_19349, PEQU_19356, PEQU_19357, PEQU_19360, PEQU_19368, PEQU_19388, PEQU_19398, PEQU_19399, PEQU_19403, PEQU_19422, PEQU_19423, PEQU_19424, PEQU_19425, PEQU_19437, PEQU_19447, PEQU_19450, PEQU_19461, PEQU_19471, PEQU_19472, PEQU_19476, PEQU_19487,
PEQU_19490, PEQU_19495, PEQU_19501, PEQU_19503, PEQU_19511, PEQU_19518, PEQU_19520, PEQU_19524, PEQU_19534, PEQU_19536, PEQU_19555, PEQU_19558, PEQU_19567, PEQU_19569, PEQU_19580, PEQU_19582, PEQU_19586, PEQU_19587, PEQU_19589, PEQU_19593, PEQU_19611, PEQU_19613, PEQU_19614, PEQU_19620, PEQU_19629,
PEQU_19638, PEQU_19641, PEQU_19645, PEQU_19646, PEQU_19649, PEQU_19652, PEQU_19666, PEQU_19673, PEQU_19677, PEQU_19704, PEQU_19708, PEQU_19713, PEQU_19714, PEQU_19715, PEQU_19717, PEQU_19718, PEQU_19723, PEQU_19724, PEQU_19725, PEQU_19730, PEQU_19731, PEQU_19736, PEQU_19749, PEQU_19750, PEQU_19751,
PEQU_19755, PEQU_19757, PEQU_19759, PEQU_19773, PEQU_19776, PEQU_19777, PEQU_19781, PEQU_19785, PEQU_19797, PEQU_19799, PEQU_19806, PEQU_19817, PEQU_19830, PEQU_19833, PEQU_19838, PEQU_19839, PEQU_19840, PEQU_19841, PEQU_19845, PEQU_19853, PEQU_19854, PEQU_19860, PEQU_19863, PEQU_19864, PEQU_19867,
PEQU_19891, PEQU_19915, PEQU_19932, PEQU_19940, PEQU_19954, PEQU_19955, PEQU_19960, PEQU_19965, PEQU_19966, PEQU_19968, PEQU_19980, PEQU_19982, PEQU_19986, PEQU_19988, PEQU_19991, PEQU_19994, PEQU_19995, PEQU_20014, PEQU_20016, PEQU_20027, PEQU_20029, PEQU_20036, PEQU_20037, PEQU_20038, PEQU_20039,
PEQU_20041, PEQU_20046, PEQU_20050, PEQU_20057, PEQU_20059, PEQU_20060, PEQU_20073, PEQU_20075, PEQU_20076, PEQU_20086, PEQU_20097, PEQU_20100, PEQU_20102, PEQU_20104, PEQU_20107, PEQU_20115, PEQU_20116, PEQU_20117, PEQU_20125, PEQU_20127, PEQU_20128, PEQU_20129, PEQU_20131, PEQU_20132, PEQU_20148,
PEQU_20159, PEQU_20166, PEQU_20191, PEQU_20201, PEQU_20207, PEQU_20259, PEQU_20262, PEQU_20265, PEQU_20266, PEQU_20267, PEQU_20268, PEQU_20273, PEQU_20275, PEQU_20276, PEQU_20281, PEQU_20293, PEQU_20318, PEQU_20337, PEQU_20341, PEQU_20342, PEQU_20343, PEQU_20348, PEQU_20349, PEQU_20351, PEQU_20360,
PEQU_20362, PEQU_20363, PEQU_20365, PEQU_20387, PEQU_20393, PEQU_20394, PEQU_20395, PEQU_20399, PEQU_20408, PEQU_20412, PEQU_20418, PEQU_20422, PEQU_20423, PEQU_20436, PEQU_20459, PEQU_20460, PEQU_20462, PEQU_20463, PEQU_20468, PEQU_20477, PEQU_20491, PEQU_20495, PEQU_20501, PEQU_20508, PEQU_20511,
PEQU_20512, PEQU_20514, PEQU_20515, PEQU_20522, PEQU_20526, PEQU_20527, PEQU_20538, PEQU_20543, PEQU_20551, PEQU_20554, PEQU_20555, PEQU_20560, PEQU_20562, PEQU_20563, PEQU_20570, PEQU_20574, PEQU_20579, PEQU_20611, PEQU_20617, PEQU_20618, PEQU_20623, PEQU_20624, PEQU_20626, PEQU_20627, PEQU_20630,
PEQU_20638, PEQU_20639, PEQU_20641, PEQU_20646, PEQU_20647, PEQU_20650, PEQU_20651, PEQU_20655, PEQU_20656, PEQU_20659, PEQU_20665, PEQU_20666, PEQU_20667, PEQU_20668, PEQU_20669, PEQU_20675, PEQU_20680, PEQU_20720, PEQU_20727, PEQU_20729, PEQU_20734, PEQU_20735, PEQU_20742, PEQU_20762, PEQU_20778,
PEQU_20779, PEQU_20780, PEQU_20783, PEQU_20788, PEQU_20792, PEQU_20796, PEQU_20799, PEQU_20802, PEQU_20813, PEQU_20819, PEQU_20825, PEQU_20827, PEQU_20832, PEQU_20834, PEQU_20840, PEQU_20841, PEQU_20843, PEQU_20845, PEQU_20846, PEQU_20848, PEQU_20855, PEQU_20857, PEQU_20858, PEQU_20860, PEQU_20864,
PEQU_20866, PEQU_20882, PEQU_20883, PEQU_20885, PEQU_20890, PEQU_20895, PEQU_20907, PEQU_20909, PEQU_20911, PEQU_20918, PEQU_20921, PEQU_20922, PEQU_20923, PEQU_20926, PEQU_20928, PEQU_20936, PEQU_20938, PEQU_20946, PEQU_20954, PEQU_20958, PEQU_20966, PEQU_20980, PEQU_21032, PEQU_21034, PEQU_21038,
PEQU_21039, PEQU_21041, PEQU_21042, PEQU_21050, PEQU_21053, PEQU_21055, PEQU_21057, PEQU_21062, PEQU_21064, PEQU_21071, PEQU_21079, PEQU_21089, PEQU_21097, PEQU_21104, PEQU_21117, PEQU_21118, PEQU_21129, PEQU_21136, PEQU_21139, PEQU_21145, PEQU_21154, PEQU_21167, PEQU_21169, PEQU_21176, PEQU_21191,
PEQU_21192, PEQU_21193, PEQU_21198, PEQU_21235, PEQU_21236, PEQU_21246, PEQU_21249, PEQU_21252, PEQU_21255, PEQU_21256, PEQU_21265, PEQU_21270, PEQU_21280, PEQU_21283, PEQU_21288, PEQU_21336, PEQU_21366, PEQU_21370, PEQU_21371, PEQU_21374, PEQU_21375, PEQU_21377, PEQU_21389, PEQU_21391, PEQU_21393,
PEQU_21397, PEQU_21405, PEQU_21406, PEQU_21409, PEQU_21410, PEQU_21415, PEQU_21421, PEQU_21424, PEQU_21426, PEQU_21427, PEQU_21433, PEQU_21440, PEQU_21447, PEQU_21450, PEQU_21452, PEQU_21459, PEQU_21461, PEQU_21464, PEQU_21465, PEQU_21470, PEQU_21479, PEQU_21495, PEQU_21501, PEQU_21507, PEQU_21515,
PEQU_21520, PEQU_21527, PEQU_21534, PEQU_21535, PEQU_21551, PEQU_21552, PEQU_21554, PEQU_21558, PEQU_21563, PEQU_21569, PEQU_21582, PEQU_21584, PEQU_21585, PEQU_21592, PEQU_21593, PEQU_21597, PEQU_21650, PEQU_21655, PEQU_21663, PEQU_21675, PEQU_21680, PEQU_21685, PEQU_21694, PEQU_21699, PEQU_21711,
PEQU_21719, PEQU_21727, PEQU_21756, PEQU_21760, PEQU_21761, PEQU_21762, PEQU_21774, PEQU_21801, PEQU_21802, PEQU_21805, PEQU_21809, PEQU_21810, PEQU_21811, PEQU_21814, PEQU_21815, PEQU_21820, PEQU_21822, PEQU_21828, PEQU_21830, PEQU_21832, PEQU_21839, PEQU_21846, PEQU_21850, PEQU_21852, PEQU_21854,
PEQU_21855, PEQU_21856, PEQU_21857, PEQU_21864, PEQU_21866, PEQU_21872, PEQU_21880, PEQU_21884, PEQU_21891, PEQU_21894, PEQU_21896, PEQU_21899, PEQU_21900, PEQU_21915, PEQU_21922, PEQU_21929, PEQU_21934, PEQU_21938, PEQU_21939, PEQU_21959, PEQU_21968, PEQU_21970, PEQU_22035, PEQU_22037, PEQU_22052,
PEQU_22053, PEQU_22059, PEQU_22060, PEQU_22066, PEQU_22069, PEQU_22070, PEQU_22077, PEQU_22081, PEQU_22085, PEQU_22088, PEQU_22095, PEQU_22097, PEQU_22105, PEQU_22146, PEQU_22171, PEQU_22175, PEQU_22181, PEQU_22185, PEQU_22211, PEQU_22270, PEQU_22275, PEQU_22278, PEQU_22281, PEQU_22283, PEQU_22286,
PEQU_22287, PEQU_22293, PEQU_22294, PEQU_22295, PEQU_22300, PEQU_22303, PEQU_22308, PEQU_22312, PEQU_22314, PEQU_22317, PEQU_22331, PEQU_22352, PEQU_22354, PEQU_22355, PEQU_22357, PEQU_22373, PEQU_22380, PEQU_22388, PEQU_22407, PEQU_22409, PEQU_22416, PEQU_22424, PEQU_22425, PEQU_22426, PEQU_22429,
PEQU_22435, PEQU_22445, PEQU_22452, PEQU_22453, PEQU_22455, PEQU_22472, PEQU_22475, PEQU_22483, PEQU_22498, PEQU_22502, PEQU_22534, PEQU_22542, PEQU_22545, PEQU_22547, PEQU_22550, PEQU_22551, PEQU_22552, PEQU_22554, PEQU_22585, PEQU_22586, PEQU_22590, PEQU_22592, PEQU_22596, PEQU_22611, PEQU_22612,
PEQU_22622, PEQU_22626, PEQU_22632, PEQU_22635, PEQU_22662, PEQU_22686, PEQU_22688, PEQU_22689, PEQU_22693, PEQU_22695, PEQU_22697, PEQU_22698, PEQU_22699, PEQU_22702, PEQU_22703, PEQU_22706, PEQU_22717, PEQU_22735, PEQU_22740, PEQU_22743, PEQU_22751, PEQU_22758, PEQU_22764, PEQU_22779, PEQU_22788,
PEQU_22797, PEQU_22817, PEQU_22820, PEQU_22823, PEQU_22826, PEQU_22828, PEQU_22829, PEQU_22839, PEQU_22852, PEQU_22855, PEQU_22884, PEQU_22886, PEQU_22890, PEQU_22894, PEQU_22897, PEQU_22909, PEQU_22914, PEQU_22917, PEQU_22919, PEQU_22928, PEQU_22937, PEQU_22939, PEQU_22940, PEQU_22943, PEQU_22951,
PEQU_22953, PEQU_22968, PEQU_22969, PEQU_22972, PEQU_22978, PEQU_22982, PEQU_22984, PEQU_22988, PEQU_22992, PEQU_23000, PEQU_23027, PEQU_23030, PEQU_23041, PEQU_23046, PEQU_23053, PEQU_23071, PEQU_23073, PEQU_23085, PEQU_23086, PEQU_23146, PEQU_23162, PEQU_23163, PEQU_23166, PEQU_23170, PEQU_23174,
PEQU_23179, PEQU_23181, PEQU_23183, PEQU_23216, PEQU_23217, PEQU_23218, PEQU_23220, PEQU_23226, PEQU_23231, PEQU_23271, PEQU_23272, PEQU_23281, PEQU_23286, PEQU_23289, PEQU_23294, PEQU_23295, PEQU_23296, PEQU_23310, PEQU_23324, PEQU_23326, PEQU_23329, PEQU_23334, PEQU_23340, PEQU_23346, PEQU_23347,
PEQU_23348, PEQU_23353, PEQU_23360, PEQU_23363, PEQU_23365, PEQU_23369, PEQU_23371, PEQU_23373, PEQU_23374, PEQU_23377, PEQU_23378, PEQU_23394, PEQU_23396, PEQU_23401, PEQU_23402, PEQU_23403, PEQU_23404, PEQU_23407, PEQU_23414, PEQU_23415, PEQU_23418, PEQU_23421, PEQU_23425, PEQU_23437, PEQU_23441,
PEQU_23478, PEQU_23480, PEQU_23486, PEQU_23492, PEQU_23493, PEQU_23533, PEQU_23544, PEQU_23558, PEQU_23563, PEQU_23565, PEQU_23568, PEQU_23575, PEQU_23590, PEQU_23600, PEQU_23611, PEQU_23622, PEQU_23642, PEQU_23644, PEQU_23646, PEQU_23655, PEQU_23657, PEQU_23661, PEQU_23663, PEQU_23664, PEQU_23668,
PEQU_23670, PEQU_23671, PEQU_23680, PEQU_23684, PEQU_23687, PEQU_23689, PEQU_23696, PEQU_23698, PEQU_23703, PEQU_23710, PEQU_23711, PEQU_23715, PEQU_23719, PEQU_23732, PEQU_23740, PEQU_23744, PEQU_23750, PEQU_23755, PEQU_23756, PEQU_23765, PEQU_23774, PEQU_23778, PEQU_23784, PEQU_23798, PEQU_23804,
PEQU_23811, PEQU_23816, PEQU_23823, PEQU_23830, PEQU_23858, PEQU_23867, PEQU_23932, PEQU_23940, PEQU_23942, PEQU_23944, PEQU_23945, PEQU_23946, PEQU_23955, PEQU_23957, PEQU_23958, PEQU_23995, PEQU_24009, PEQU_24012, PEQU_24035, PEQU_24038, PEQU_24039, PEQU_24042, PEQU_24044, PEQU_24046, PEQU_24048,
PEQU_24057, PEQU_24076, PEQU_24097, PEQU_24119, PEQU_24122, PEQU_24123, PEQU_24125, PEQU_24144, PEQU_24147, PEQU_24148, PEQU_24151, PEQU_24152, PEQU_24154, PEQU_24155, PEQU_24186, PEQU_24189, PEQU_24191, PEQU_24194, PEQU_24199, PEQU_24200, PEQU_24231, PEQU_24236, PEQU_24237, PEQU_24259, PEQU_24260,
PEQU_24261, PEQU_24263, PEQU_24264, PEQU_24267, PEQU_24306, PEQU_24321, PEQU_24337, PEQU_24338, PEQU_24339, PEQU_24342, PEQU_24348, PEQU_24354, PEQU_24363, PEQU_24387, PEQU_24388, PEQU_24396, PEQU_24413, PEQU_24417, PEQU_24421, PEQU_24463, PEQU_24467, PEQU_24469, PEQU_24470, PEQU_24478, PEQU_24489,
PEQU_24490, PEQU_24498, PEQU_24529, PEQU_24546, PEQU_24566, PEQU_24567, PEQU_24570, PEQU_24582, PEQU_24589, PEQU_24599, PEQU_24639, PEQU_24642, PEQU_24643, PEQU_24646, PEQU_24673, PEQU_24674, PEQU_24699, PEQU_24703, PEQU_24728, PEQU_24737, PEQU_24740, PEQU_24741, PEQU_24742, PEQU_24746, PEQU_24774,
PEQU_24778, PEQU_24783, PEQU_24785, PEQU_24787, PEQU_24807, PEQU_24808, PEQU_24809, PEQU_24812, PEQU_24813, PEQU_24828, PEQU_24830, PEQU_24842, PEQU_24844, PEQU_24845, PEQU_24847, PEQU_24853, PEQU_24856, PEQU_24862, PEQU_24873, PEQU_24876, PEQU_24882, PEQU_24884, PEQU_24885, PEQU_24887, PEQU_24937,
PEQU_24949, PEQU_24951, PEQU_24989, PEQU_24994, PEQU_24995, PEQU_24998, PEQU_25025, PEQU_25026, PEQU_25048, PEQU_25049, PEQU_25050, PEQU_25051, PEQU_25052, PEQU_25053, PEQU_25062, PEQU_25095, PEQU_25097, PEQU_25099, PEQU_25102, PEQU_25104, PEQU_25105, PEQU_25107, PEQU_25119, PEQU_25120, PEQU_25124,
PEQU_25130, PEQU_25152, PEQU_25157, PEQU_25162, PEQU_25165, PEQU_25167, PEQU_25169, PEQU_25175, PEQU_25177, PEQU_25179, PEQU_25180, PEQU_25198, PEQU_25207, PEQU_25221, PEQU_25223, PEQU_25234, PEQU_25260, PEQU_25266, PEQU_25267, PEQU_25268, PEQU_25269, PEQU_25270, PEQU_25271, PEQU_25275, PEQU_25280,
PEQU_25297, PEQU_25301, PEQU_25315, PEQU_25323, PEQU_25336, PEQU_25338, PEQU_25415, PEQU_25419, PEQU_25420, PEQU_25426, PEQU_25431, PEQU_25433, PEQU_25435, PEQU_25436, PEQU_25437, PEQU_25454, PEQU_25455, PEQU_25456, PEQU_25459, PEQU_25460, PEQU_25465, PEQU_25483, PEQU_25510, PEQU_25529, PEQU_25549,
PEQU_25554, PEQU_25569, PEQU_25582, PEQU_25583, PEQU_25593, PEQU_25607, PEQU_25613, PEQU_25615, PEQU_25627, PEQU_25630, PEQU_25641, PEQU_25667, PEQU_25670, PEQU_25673, PEQU_25687, PEQU_25689, PEQU_25729, PEQU_25731, PEQU_25742, PEQU_25744, PEQU_25745, PEQU_25749, PEQU_25751, PEQU_25759, PEQU_25765,
PEQU_25782, PEQU_25788, PEQU_25789, PEQU_25792, PEQU_25793, PEQU_25797, PEQU_25809, PEQU_25810, PEQU_25811, PEQU_25813, PEQU_25820, PEQU_25821, PEQU_25824, PEQU_25834, PEQU_25837, PEQU_25846, PEQU_25847, PEQU_25848, PEQU_25849, PEQU_25854, PEQU_25856, PEQU_25858, PEQU_25866, PEQU_25872, PEQU_25878,
PEQU_25892, PEQU_25893, PEQU_25905, PEQU_25911, PEQU_25913, PEQU_25924, PEQU_25939, PEQU_25940, PEQU_25945, PEQU_25946, PEQU_25947, PEQU_25948, PEQU_25958, PEQU_25967, PEQU_25988, PEQU_25990, PEQU_25992, PEQU_26000, PEQU_26045, PEQU_26050, PEQU_26059, PEQU_26061, PEQU_26069, PEQU_26070, PEQU_26079,
PEQU_26084, PEQU_26109, PEQU_26113, PEQU_26115, PEQU_26116, PEQU_26117, PEQU_26133, PEQU_26134, PEQU_26141, PEQU_26142, PEQU_26143, PEQU_26146, PEQU_26147, PEQU_26150, PEQU_26153, PEQU_26168, PEQU_26172, PEQU_26176, PEQU_26179, PEQU_26181, PEQU_26186, PEQU_26193, PEQU_26198, PEQU_26200, PEQU_26225,
PEQU_26228, PEQU_26233, PEQU_26234, PEQU_26235, PEQU_26238, PEQU_26261, PEQU_26262, PEQU_26295, PEQU_26298, PEQU_26300, PEQU_26303, PEQU_26307, PEQU_26310, PEQU_26327, PEQU_26333, PEQU_26343, PEQU_26378, PEQU_26380, PEQU_26383, PEQU_26391, PEQU_26395, PEQU_26405, PEQU_26412, PEQU_26413, PEQU_26421,
PEQU_26424, PEQU_26425, PEQU_26427, PEQU_26432, PEQU_26436, PEQU_26444, PEQU_26451, PEQU_26464, PEQU_26468, PEQU_26472, PEQU_26476, PEQU_26480, PEQU_26481, PEQU_26486, PEQU_26487, PEQU_26523, PEQU_26545, PEQU_26561, PEQU_26617, PEQU_26619, PEQU_26620, PEQU_26630, PEQU_26631, PEQU_26645, PEQU_26658,
PEQU_26659, PEQU_26686, PEQU_26687, PEQU_26698, PEQU_26720, PEQU_26729, PEQU_26744, PEQU_26747, PEQU_26752, PEQU_26813, PEQU_26814, PEQU_26833, PEQU_26835, PEQU_26843, PEQU_26844, PEQU_26847, PEQU_26853, PEQU_26854, PEQU_26860, PEQU_26864, PEQU_26880, PEQU_26882, PEQU_26893, PEQU_26899, PEQU_26901,
PEQU_26902, PEQU_26924, PEQU_26925, PEQU_26931, PEQU_26937, PEQU_26940, PEQU_26952, PEQU_26956, PEQU_26966, PEQU_26975, PEQU_26990, PEQU_26995, PEQU_26999, PEQU_27014, PEQU_27020, PEQU_27037, PEQU_27038, PEQU_27045, PEQU_27051, PEQU_27088, PEQU_27094, PEQU_27101, PEQU_27102, PEQU_27104, PEQU_27105,
PEQU_27107, PEQU_27125, PEQU_27126, PEQU_27133, PEQU_27142, PEQU_27146, PEQU_27148, PEQU_27170, PEQU_27172, PEQU_27176, PEQU_27181, PEQU_27183, PEQU_27189, PEQU_27190, PEQU_27191, PEQU_27192, PEQU_27198, PEQU_27200, PEQU_27206, PEQU_27238, PEQU_27239, PEQU_27254, PEQU_27266, PEQU_27270, PEQU_27280,
PEQU_27286, PEQU_27289, PEQU_27304, PEQU_27311, PEQU_27315, PEQU_27322, PEQU_27342, PEQU_27343, PEQU_27346, PEQU_27347, PEQU_27350, PEQU_27354, PEQU_27377, PEQU_27393, PEQU_27395, PEQU_27398, PEQU_27402, PEQU_27413, PEQU_27458, PEQU_27461, PEQU_27466, PEQU_27516, PEQU_27519, PEQU_27529, PEQU_27535,
PEQU_27547, PEQU_27572, PEQU_27573, PEQU_27600, PEQU_27612, PEQU_27613, PEQU_27639, PEQU_27680, PEQU_27684, PEQU_27687, PEQU_27692, PEQU_27698, PEQU_27700, PEQU_27707, PEQU_27709, PEQU_27710, PEQU_27716, PEQU_27720, PEQU_27730, PEQU_27732, PEQU_27734, PEQU_27735, PEQU_27736, PEQU_27740, PEQU_27747,
PEQU_27751, PEQU_27752, PEQU_27755, PEQU_27756, PEQU_27762, PEQU_27765, PEQU_27769, PEQU_27770, PEQU_27827, PEQU_27828, PEQU_27832, PEQU_27834, PEQU_27836, PEQU_27840, PEQU_27842, PEQU_27873, PEQU_27911, PEQU_27913, PEQU_27916, PEQU_27917, PEQU_27924, PEQU_27931, PEQU_27944, PEQU_27947, PEQU_27948
